KBase model GCF_000385565.1: Pentose phosphate pathway
Organism: Archaeoglobus sulfaticallidus PM70-1
6 reactions and 6 genes.
The model file names no subsystems; reactions are grouped by the subsystem or pathway that their identifiers have in BiGG, VMH, KEGG or MetaCyc, so a group may be only a fragment of its pathway.

- ATP + D-Ribose <-> ADP + H+ + ribose-5-phosphate in the cytosol. ATP:D-ribose 5-phosphotransferase (EC 2.7.1.15), encoded by ASULF_RS05050.
- ribose-5-phosphate <-> D-Ribulose5-phosphate in the cytosol. D-ribose-5-phosphate aldose-ketose-isomerase (EC 5.3.1.6), encoded by rpiA [ASULF_RS02685].
- Formaldehyde + D-Ribulose5-phosphate <-> D-arabino-6-Phospho-hex-3-ulose in the cytosol. D-arabino-hex-3-ulose-6-phosphate formaldehyde-lyase (D-ribulose-5-phosphate-forming) (EC 4.1.2.43), encoded by hxlA [ASULF_RS01635] and ASULF_RS05390.
- ATP + ribose-5-phosphate <-> AMP + H+ + PRPP in the cytosol. ATP:D-ribose-5-phosphate diphosphotransferase (EC 2.7.6.1), encoded by prs [ASULF_RS07565] and ASULF_RS03640.
- ADP + H+ + deoxyribose-5-phosphate <-> ATP + Thyminose in the cytosol. Deoxyribokinase (EC 2.7.1.15), encoded by ASULF_RS05050.
- D-fructose-6-phosphate + D-Erythrose4-phosphate -> Glyceraldehyde3-phosphate + Sedoheptulose7-phosphate in the cytosol. sedoheptulose-7-phosphate:D-glyceraldehyde-3-phosphate glyceronetransferase (EC 2.2.1.2), no gene assigned.

Genes: rpiA, ASULF_RS05050, hxlA, ASULF_RS05390, prs, ASULF_RS03640